A KEGG organism pathway
Organism: Mycobacterium lepromatosis (Prokaryotes > Bacteria > Actinomycetota > Mycobacterium)
Projected from a reference pathway through KEGG orthologs, so not all of it need apply to this organism.

Genes:
- dnaE (MLPF_1646): DNA polymerase III subunit alpha [K02337; EC 2.7.7.7]
- dnaZX (MLPF_2666): DNA polymerase III subunit gamma/tau [K02343; EC 2.7.7.7]
- holB (MLPF_0278): DNA polymerase III subunit delta' [K02341; EC 2.7.7.7]
- holA (MLPF_0819): DNA polymerase III subunit delta [K02340; EC 2.7.7.7]
- dnaN (MLPF_0002): DNA polymerase III subunit beta [K02338; EC 2.7.7.7]
- dnaB (MLPF_3393): replicative DNA helicase [K02314; EC 5.6.2.3]
- dnaG (MLPF_1286): DNA primase [K02316; EC 2.7.7.101]
- ssb (MLPF_3397): single-stranded DNA-binding protein [K03111]
- rhnA-cobC (MLPF_0904): bifunctional RNase H/acid phosphatase [K22316; EC 3.1.26.4, 3.1.3.73]
- rnhB (MLPF_1719): ribonuclease HII [K03470; EC 3.1.26.4]
- polA (MLPF_1928): DNA polymerase I [K02335; EC 2.7.7.7]
- ligA (MLPF_0993): DNA ligase (NAD(+)) LigA [K01972; EC 6.5.1.2]

This pathway is DNA replication - Mycobacterium lepromatosis.
KEGG pathway mlm03030
Class: Genetic Information Processing > Replication and repair

A complex network of interacting proteins and enzymes is required for DNA replication. Generally, DNA replication follows a multistep enzymatic pathway. At the DNA replication fork, a DNA helicase (DnaB or MCM complex) precedes the DNA synthetic machinery and unwinds the duplex parental DNA in cooperation with the SSB or RPA. On the leading strand, replication occurs continuously in a 5 to 3 direction, whereas on the lagging strand, DNA replication occurs discontinuously by synthesis and joining of short Okazaki fragments. In prokaryotes, the leading strand replication apparatus consists of a DNA polymerase (pol III core), a sliding clamp (beta), and a clamp loader (gamma delta complex). The DNA primase (DnaG) is needed to form RNA primers. Normally, during replication of the lagging-strand DNA template, an RNA primer is removed either by an RNase H or by the 5 to 3 exonuclease activity of DNA pol I, and the DNA ligase joins the Okazaki fragments. In eukaryotes, three DNA polymerases (alpha, delta, and epsilon) have been identified. DNA primase forms a permanent complex with DNA polymerase alpha. PCNA and RFC function as a clamp and a clamp loader. FEN 1 and RNase H1 remove the RNA from the Okazaki fragments and DNA ligase I joins the DNA.
